L-cysteine biosynthesis in Platysteira castanea

Class: Amino-acid biosynthesis. Proteins placed by automatic annotation (unreviewed entries).

Sub-pathway: L-cysteine from L-homocysteine and L-serine
Step 1 of 2: cystathionine beta-synthase (EC 4.2.1.22). Genes: Cbs_3 (DYACAS_R04991, A0A7K5VPD8)
  L-homocysteine + L-serine = L,L-cystathionine + H2O [RHEA:10112]
